Lipid metabolism > glycerolipid biosynthesis > diacylglycerol
Quercus lobata, MapMan bin assignment (PLAZA 5.0)

Identifier: 5.2.2
Parent bin: Lipid metabolism > glycerolipid biosynthesis
Child terms with annotated genes: Lipid metabolism > glycerolipid biosynthesis > diacylglycerol > phosphatidate phosphatase (LPP-alpha) (5); Lipid metabolism > glycerolipid biosynthesis > diacylglycerol > phosphatidate phosphatase (LPP-beta) (1); Lipid metabolism > glycerolipid biosynthesis > diacylglycerol > phosphatidate phosphatase (LPP-gamma) (1); Lipid metabolism > glycerolipid biosynthesis > diacylglycerol > phosphatidate phosphatase (LPP-epsilon) (1)

Lipid metabolism > glycerolipid biosynthesis > diacylglycerol > phosphatidate phosphatase (LPP-alpha) (5):
LOC115963182, LOC115974866, LOC115974895, LOC115974907, LOC115975763

Lipid metabolism > glycerolipid biosynthesis > diacylglycerol > phosphatidate phosphatase (LPP-beta) (1):
- LPPBETA (Phosphatidic acid phosphatase (PAP2) family protein)

Lipid metabolism > glycerolipid biosynthesis > diacylglycerol > phosphatidate phosphatase (LPP-gamma) (1):
- LPPGAMMA (Phosphatidic acid phosphatase (PAP2) family protein)

Lipid metabolism > glycerolipid biosynthesis > diacylglycerol > phosphatidate phosphatase (LPP-epsilon) (1):
- LPPEPSILON2 (Phosphatidic acid phosphatase (PAP2) family protein)
